Glyoxylate cycle in Marivirga sericea

Class: Carbohydrate metabolism. Proteins placed by automatic annotation (unreviewed entries).

Sub-pathway: (S)-malate from isocitrate
Step 2 of 2: malate synthase (EC 2.3.3.9). Genes: SAMN05661096_03503 (A0A1X7L5N9)
  glyoxylate + acetyl-CoA + H2O = (S)-malate + CoA + H(+) [RHEA:18181]
